Organism: Aquilegia oxysepala
Source: MapMan bin assignment (PLAZA 5.0)

Genes assigned to this bin (3):
- Aqoxy2G01094
- Aqoxy2G02005
- Aqoxy4G03111

MapMan bin: Cytoskeleton organisation > microtubular network > Kinesin microtubule-based motor protein activities > motor protein (Kinesin-5)
Identifier: 20.1.3.4
Parent bin: Cytoskeleton organisation > microtubular network > Kinesin microtubule-based motor protein activities
